# Autoimmune thyroid disease - Bos mutus (wild yak)
KEGG pathway bom05320
Organism: Bos mutus (wild yak) (Eukaryotes > Animals > Mammals > Artiodactyla)
Genes are placed on KEGG's reference pathway by orthology. The organism may not use every step.
Class: Human Diseases > Immune disease

[Interactions and regulation (reference wiring, genes placed by orthology)]
  CD80/CD86 activates CD28.
  FASLG activates FAS.
  CD40LG activates CD40.
  102268126 [IGH]/102283173 [IGH] activates TSHR.
  CD86 activates CD28.
  102268126 [IGH]/102283173 [IGH] inhibits TSHR.

[Genes]
  TPO (102270919): thyroid peroxidase [K00431; EC 1.11.1.8]
  102285196: duodenase-1 [K01353; EC 3.4.21.79]
  GZMB (102285463): granzyme B [K01353; EC 3.4.21.79]
  102286892: mast cell protease 1A [K01353; EC 3.4.21.79]
  102287464: mast cell protease 3-like [K01353; EC 3.4.21.79]
  138984377: duodenase-1 [K01353; EC 3.4.21.79]
  CD40 (102274192): tumor necrosis factor receptor superfamily member 5 isoform X2 [K03160]
  CD40LG (102269787): CD40 ligand [K03161]
  TSHR (102273230): thyrotropin receptor [K04249]
  FASLG (102281889): tumor necrosis factor ligand superfamily member 6 [K04389]
  FAS (102273906): tumor necrosis factor receptor superfamily member 6 isoform X1 [K04390]
  TSHB (102287977): thyrotropin subunit beta [K05251]
  CD80 (102277340): T-lymphocyte activation antigen CD80 isoform X1 [K05412]
  CD86 (102275701): T-lymphocyte activation antigen CD86 isoform X1 [K05413]
  102266354: interferon alpha-1 [K05414]
  102266466: interferon alpha-B [K05414]
  102267307: interferon alpha-B [K05414]
  102267762: interferon alpha-G [K05414]
  102270981: interferon alpha-G [K05414]
  102281344: interferon alpha-2 [K05414]
  102285417: interferon alpha-H [K05414]
  102285459: interferon alpha-H-like [K05414]
  102286313: interferon alpha-A [K05414]
  138988994: interferon alpha-1 [K05414]
  IL5 (102272910): interleukin-5 [K05428]
  IL2 (102272426): interleukin-2 [K05429]
  IL4 (102272045): interleukin-4 [K05430]
  IL10 (102270457): interleukin-10 [K05443]
  CD28 (102282765): T-cell-specific surface glycoprotein CD28 [K06470]
  CTLA4 (102281370): cytotoxic T-lymphocyte protein 4 isoform X1 [K06538]
  102268170: BOLA class I histocompatibility antigen, alpha chain BL3-7 [K06751]
  102270654: BOLA class I histocompatibility antigen, alpha chain BL3-7-like [K06751]
  102272326: BOLA class I histocompatibility antigen, alpha chain BL3-7 [K06751]
  102275624: BOLA class I histocompatibility antigen, alpha chain BL3-6-like [K06751]
  102278231: BOLA class I histocompatibility antigen, alpha chain BL3-7-like [K06751]
  102281193: BOLA class I histocompatibility antigen, alpha chain BL3-7 [K06751]
  102286220: BOLA class I histocompatibility antigen, alpha chain BL3-6 [K06751]
  102286791: BOLA class I histocompatibility antigen, alpha chain BL3-7-like [K06751]
  102288356: H-2 class I histocompatibility antigen, Q10 alpha chain [K06751]
  102269342: HLA class II histocompatibility antigen, DM beta chain [K06752]
  102269978: SLA class II histocompatibility antigen, DQ haplotype D alpha chain [K06752]
  102270256: boLa class II histocompatibility antigen, DQB*0101 beta chain [K06752]
  102270548: HLA class II histocompatibility antigen, DQ alpha 2 chain [K06752]
  102270832: HLA class II histocompatibility antigen, DQ beta 2 chain-like [K06752]
  102271117: HLA class II histocompatibility antigen, DRB1-4 beta chain-like [K06752]
  102271676: DLA class II histocompatibility antigen, DR-1 beta chain-like [K06752]
  102277803: boLa class II histocompatibility antigen, DQB*0101 beta chain [K06752]
  102282150: DLA class II histocompatibility antigen, DR-1 beta chain-like [K06752]
  102282432: SLA class II histocompatibility antigen, DQ haplotype D alpha chain-like [K06752]
  102282710: rano class II histocompatibility antigen, A beta chain [K06752]
  102282998: HLA class II histocompatibility antigen, DO beta chain [K06752]
  102283463: HLA class II histocompatibility antigen, DR alpha chain [K06752]
  102283754: DLA class II histocompatibility antigen, DR-1 beta chain-like [K06752]
  102284391: HLA class II histocompatibility antigen, DM alpha chain [K06752]
  102285144: HLA class II histocompatibility antigen, DO alpha chain [K06752]
  102268126: tyrosine-protein phosphatase non-receptor type substrate 1 [K06856]
  102283173: Ig heavy chain V region PJ14 [K06856]
  PRF1 (102269764): perforin-1 [K07818]
  CGA (102279387): glycoprotein hormones, alpha polypeptide [K08522]
  TG (102266680): thyroglobulin [K10809]
